DTTP biosynthesis in Vescimonas coprocola

Class: Pyrimidine metabolism. Proteins placed by automatic annotation (unreviewed entries).

Member: thymidylate synthase (EC 2.1.1.45). Genes: thyA1 (MM50RIKEN_00960, A0A810Q6R6)
  dUMP + (6R)-5,10-methylene-5,6,7,8-tetrahydrofolate = 7,8-dihydrofolate + dTMP [RHEA:12104]
